Pentose phosphate pathway in Comamonas kerstersii

Class: Carbohydrate degradation. Proteins placed by automatic annotation (unreviewed entries).

Sub-pathway: D-ribose 5-phosphate from D-ribulose 5-phosphate (non-oxidative stage)
Step 1 of 1: ribose-5-phosphate isomerase (EC 5.3.1.6). Genes: rpiA (AS359_06170, A0A0W7YX27)
  aldehydo-D-ribose 5-phosphate = D-ribulose 5-phosphate [RHEA:14657]

Sub-pathway: D-glyceraldehyde 3-phosphate and beta-D-fructose 6-phosphate from D-ribose 5-phosphate and D-xylulose 5-phosphate (non-oxidative stage)
Step 2 of 3: transaldolase (EC 2.2.1.2). Genes: tal (AS359_02210, A0A0W7Z4I8)
  D-sedoheptulose 7-phosphate + D-glyceraldehyde 3-phosphate = D-erythrose 4-phosphate + beta-D-fructose 6-phosphate [RHEA:17053]
